Organism: Corynebacterium tapiri. Proteins placed by automatic annotation (unreviewed entries).

Member: thymidylate synthase (EC 2.1.1.45). Genes: thyA (FHE74_00160, A0A5C4U7F5)
  dUMP + (6R)-5,10-methylene-5,6,7,8-tetrahydrofolate = 7,8-dihydrofolate + dTMP [RHEA:12104]

Pathway: dTTP biosynthesis (pyrimidine metabolism) in Corynebacterium tapiri.
